Nitrate reduction (assimilation) in Elsinoe australis

Class: Nitrogen metabolism. Proteins placed by automatic annotation (unreviewed entries).

Member: nitrite reductase [NAD(P)H] (EC 1.7.1.4); nitrite reductase (NADH) (EC 1.7.1.15). Genes: B9Z65_6003 (A0A2P7YJM8)
  NH4(+) + 3 NAD(+) + 2 H2O = nitrite + 3 NADH + 5 H(+) [RHEA:24628]
  NH4(+) + 3 NADP(+) + 2 H2O = nitrite + 3 NADPH + 5 H(+) [RHEA:24632]
